Organism: Flavobacterium defluvii. Proteins placed by automatic annotation (unreviewed entries).

Other members. Genes: efp (SAMN05443663_10860, A0A1M5THZ8)

Pathway: polypeptide chain elongation (protein biosynthesis) in Flavobacterium defluvii.
